Fatty acid biosynthesis in Neptunomonas japonica JAMM 1380

Class: Lipid metabolism. Proteins placed by automatic annotation (unreviewed entries).

Member: enoyl-[acyl-carrier-protein] reductase (NADH) (EC 1.3.1.9). Genes: fabI (NEJAP_3582, A0A7R6PVV1)
  a 2,3-saturated acyl-[ACP] + NAD(+) = a (2E)-enoyl-[ACP] + NADH + H(+) [RHEA:10240]
Member: enoyl-[acyl-carrier-protein] reductase (NADH) (EC 1.3.1.9); trans-2-enoyl-CoA reductase (NAD(+)) (EC 1.3.1.44). Genes: fabV (NEJAP_1794, A0A7R6SWG1)
  a 2,3-saturated acyl-[ACP] + NAD(+) = a (2E)-enoyl-[ACP] + NADH + H(+) [RHEA:10240]
  a 2,3-saturated acyl-CoA + NAD(+) = a (2E)-enoyl-CoA + NADH + H(+) [RHEA:18177]
Member: 3-hydroxyacyl-[acyl-carrier-protein] dehydratase (EC 4.2.1.59); trans-2-decenoyl-[acyl-carrier-protein] isomerase (EC 5.3.3.14). Genes: fabA (NEJAP_3378, A0A7R6PNC6)
  a (3R)-hydroxyacyl-[ACP] = a (2E)-enoyl-[ACP] + H2O [RHEA:13097]
  (3R)-hydroxydecanoyl-[ACP] = (2E)-decenoyl-[ACP] + H2O [RHEA:41860]
  (2E)-decenoyl-[ACP] = (3Z)-decenoyl-[ACP] [RHEA:23568]
Member: 3-oxoacyl-[acyl-carrier-protein] reductase (EC 1.1.1.100). Genes: fabG (NEJAP_1353, A0A7R6SVD4)
  a (3R)-hydroxyacyl-[ACP] + NADP(+) = a 3-oxoacyl-[ACP] + NADPH + H(+) [RHEA:17397]
Member: beta-ketoacyl-[acyl-carrier-protein] synthase I (EC 2.3.1.41). Genes: fabB (NEJAP_3379, A0A7R6PRK8)
  a fatty acyl-[ACP] + malonyl-[ACP] + H(+) = a 3-oxoacyl-[ACP] + holo-[ACP] + CO2 [RHEA:22836]
  (3Z)-decenoyl-[ACP] + malonyl-[ACP] + H(+) = 3-oxo-(5Z)-dodecenoyl-[ACP] + holo-[ACP] + CO2 [RHEA:54940]
Member: beta-ketoacyl-[acyl-carrier-protein] synthase I (EC 2.3.1.41); beta-ketoacyl-[acyl-carrier-protein] synthase II (EC 2.3.1.179). Genes: fabF (NEJAP_1355, A0A7R6PMT6)
  a fatty acyl-[ACP] + malonyl-[ACP] + H(+) = a 3-oxoacyl-[ACP] + holo-[ACP] + CO2 [RHEA:22836]
  (9Z)-hexadecenoyl-[ACP] + malonyl-[ACP] + H(+) = 3-oxo-(11Z)-octadecenoyl-[ACP] + holo-[ACP] + CO2 [RHEA:55040]
Other members. Genes: NEJAP_2301 (A0A7R6PHE1), acpP (NEJAP_1354, A0A7R6PJC9), accB (NEJAP_2974, A0A7R6SWQ9)
